(R)-mevalonate degradation in Burkholderia diffusa

Class: Metabolic intermediate metabolism. Proteins placed by automatic annotation (unreviewed entries).

Sub-pathway: (S)-3-hydroxy-3-methylglutaryl-CoA from (R)-mevalonate
Step 1 of 1: hydroxymethylglutaryl-CoA reductase (EC 1.1.1.88). Genes: BDI24065_04864 (A0A6P2NZG6)
  (R)-mevalonate + 2 NAD(+) + CoA = (3S)-3-hydroxy-3-methylglutaryl-CoA + 2 NADH + 2 H(+) [RHEA:14833]
